# Ribosome - Thiorhodovibrio frisius
KEGG pathway tfri03010
Organism: Thiorhodovibrio frisius (Prokaryotes > Bacteria > other Gammaproteobacteria > Thiorhodovibrio)
Projected from a reference pathway through KEGG orthologs, so not all of it need apply to this organism.
Only part of this genome's gene assignments is listed here.
Class: Genetic Information Processing > Translation

[Genes]
  rplA (Thiofri_01819): large subunit ribosomal protein L1 [K02863]
  rplJ (Thiofri_01820): large subunit ribosomal protein L10 [K02864]
  rplK (Thiofri_01818): large subunit ribosomal protein L11 [K02867]
  rplN (Thiofri_01838): large subunit ribosomal protein L14 [K02874]
  rplO (Thiofri_01847): large subunit ribosomal protein L15 [K02876]
  rplP (Thiofri_01836): large subunit ribosomal protein L16 [K02878]
  rplQ (Thiofri_01853): large subunit ribosomal protein L17 [K02879]
  rplR (Thiofri_01844): large subunit ribosomal protein L18 [K02881]
  rplB (Thiofri_01832): large subunit ribosomal protein L2 [K02886]
  rplT (Thiofri_02150): large subunit ribosomal protein L20 [K02887]
  rplU (Thiofri_01150): large subunit ribosomal protein L21 [K02888]
  rplV (Thiofri_01834): large subunit ribosomal protein L22 [K02890]
  rplW (Thiofri_01831): large subunit ribosomal protein L23 [K02892]
  rplX (Thiofri_01839): large subunit ribosomal protein L24 [K02895]
  rplY (Thiofri_01807): large subunit ribosomal protein L25 [K02897]
  rpmA (Thiofri_01149): large subunit ribosomal protein L27 [K02899]
  rpmB (Thiofri_00429): large subunit ribosomal protein L28 [K02902]
  rplC (Thiofri_01829): large subunit ribosomal protein L3 [K02906]
  rpmD (Thiofri_01846): large subunit ribosomal protein L30 [K02907]
  rpmE (Thiofri_02692): large subunit ribosomal protein L31 [K02909]
  rpmF (Thiofri_00823): large subunit ribosomal protein L32 [K02911]
  rpmG (Thiofri_00428): large subunit ribosomal protein L33 [K02913]
  rpmI (Thiofri_02151): large subunit ribosomal protein L35 [K02916]
  rplD (Thiofri_01830): large subunit ribosomal protein L4 [K02926]
  rplE (Thiofri_01840): large subunit ribosomal protein L5 [K02931]
  rplL (Thiofri_01821): large subunit ribosomal protein L7/L12 [K02935]
  rplI (Thiofri_02210): large subunit ribosomal protein L9 [K02939]
  rpsA_1 (Thiofri_02204): small subunit ribosomal protein S1 [K02945]
  rpsA_2 (Thiofri_04876): small subunit ribosomal protein S1 [K02945]
  rpsK (Thiofri_01850): small subunit ribosomal protein S11 [K02948]
  rpsL (Thiofri_01824): small subunit ribosomal protein S12 [K02950]
  rpsM (Thiofri_01849): small subunit ribosomal protein S13 [K02952]
  rpsN (Thiofri_01841): small subunit ribosomal protein S14 [K02954]
  rpsO (Thiofri_01005): small subunit ribosomal protein S15 [K02956]
  rpsP (Thiofri_04702): small subunit ribosomal protein S16 [K02959]
  rpsQ (Thiofri_01837): small subunit ribosomal protein S17 [K02961]
  rpsR (Thiofri_02209): small subunit ribosomal protein S18 [K02963]
  rpsS (Thiofri_01833): small subunit ribosomal protein S19 [K02965]
  rpsB (Thiofri_00767): small subunit ribosomal protein S2 [K02967]
  rpsT (Thiofri_04138): small subunit ribosomal protein S20 [K02968]
  rpsU (Thiofri_02355): small subunit ribosomal protein S21 [K02970]
  rpsC (Thiofri_01835): small subunit ribosomal protein S3 [K02982]
  rpsD (Thiofri_01851): small subunit ribosomal protein S4 [K02986]
  rpsE (Thiofri_01845): small subunit ribosomal protein S5 [K02988]
  rpsF (Thiofri_02208): small subunit ribosomal protein S6 [K02990]
  rpsG (Thiofri_01825): small subunit ribosomal protein S7 [K02992]
  rpsH (Thiofri_01842): small subunit ribosomal protein S8 [K02994]
  rpsI (Thiofri_04454): small subunit ribosomal protein S9 [K02996]
